Pathway: beta-Lactam resistance - Brevibacillus aydinogluensis
KEGG pathway bayd01501
Organism: Brevibacillus aydinogluensis (Prokaryotes > Bacteria > Bacilli > Brevibacillus)
Genes are placed on KEGG's reference pathway by orthology. The organism may not use every step.
Only part of this genome's gene assignments is listed here.
Class: Human Diseases > Drug resistance: antimicrobial

Interactions and regulation (reference wiring, genes placed by orthology)
* Key: -> activation, -| inhibition, => induced expression, =| repressed expression, --- binding, -+- dissociation, ..> indirect effect, -/- lost interaction, ... state change.
* BSPP4475_13305 [penP] -| beta-Lactam antibiotics
* beta-Lactam antibiotics -| BSPP4475_05185 [mrcA]; BSPP4475_04835 [pbp2A]; BSPP4475_10620 [abcA]
* beta-Lactam antibiotics -> dppD group (dppD, BSPP4475_11420 [oppA], BSPP4475_13300 [oppA], BSPP4475_18705 [oppA], BSPP4475_11415 [oppB], BSPP4475_14220 [oppB], BSPP4475_11410 [oppC], BSPP4475_14215 [oppC], BSPP4475_14210 [oppD], BSPP4475_11400 [oppF]) (indirect effect)
* dppD group -> BSPP4475_10300 [nagZ] (indirect effect)

Genes
* BSPP4475_10300: Beta-hexosaminidase A [K01207; EC 3.2.1.52]
* BSPP4475_05185: Penicillin-binding protein [K05366; EC 2.4.99.28, 3.4.16.4]
* BSPP4475_11400: ATP-binding cassette domain-containing protein [K10823]
* BSPP4475_04835: Penicillin-binding protein [K12555; EC 2.4.99.28, 3.4.16.4]
* BSPP4475_11420: ABC transporter substrate-binding protein [K15580]
* BSPP4475_13300: ABC transporter substrate-binding protein [K15580]
* BSPP4475_18705: ABC transporter substrate-binding protein [K15580]
* BSPP4475_11415: Peptide ABC transporter permease [K15581]
* BSPP4475_14220: Peptide ABC transporter permease [K15581]
* BSPP4475_11410: Diguanylate cyclase [K15582]
* BSPP4475_14215: ABC-type dipeptide/oligopeptide/nickel transport system, permease component [K15582]
* dppD (BSPP4475_11405): ABC-type dipeptide/oligopeptide/nickel transport system, ATPase component [K15583]
* BSPP4475_14210: Peptide ABC transporter ATP-binding protein [K15583]
* BSPP4475_13305: Serine hydrolase [K17836; EC 3.5.2.6]
* BSPP4475_10620: Multidrug ABC transporter permease [K18104; EC 7.6.2.2]
